# Colorectal cancer - Artibeus jamaicensis (Jamaican fruit-eating bat)
KEGG pathway ajm05210
Organism: Artibeus jamaicensis (Jamaican fruit-eating bat) (Eukaryotes > Animals > Mammals > Chiroptera)
Genes are placed on KEGG's reference pathway by orthology. The organism may not use every step.
Class: Human Diseases > Cancer: specific types

Interactions and regulation (reference wiring, genes placed by orthology)
- Key: -> activation, -| inhibition, => induced expression, =| repressed expression, --- binding, -+- dissociation, ..> indirect effect, -/- lost interaction, ... state change.
- GSK3B -/- CTNNB1
- CTNNB1 -> TCF7 group (TCF7, TCF7L1, TCF7L2, LEF1)
- TCF7 group => BIRC5; MYC; CCND1
- KRAS -> PIK3CA group (PIK3CA, PIK3CB, PIK3CD, PIK3R2, PIK3R3, PIK3R1); BRAF/RAF1/ARAF; RALGDS
- PIK3CA group -> AKT2/AKT3/AKT1
- AKT2/AKT3/AKT1 phosphorylates GSK3B, BAD and CASP9
- BRAF/RAF1/ARAF phosphorylates MAP2K1/MAP2K2
- MAP2K1/MAP2K2 phosphorylates MAPK3/MAPK1
- MAPK3/MAPK1 phosphorylates JUN, FOS and MYC
- MYC => CCND1
- FOS => CCND1
- JUN => CCND1
- RALGDS -> RALA/RALB/119059209 [RALA]
- RALA/RALB/119059209 [RALA] -> RAC1 group (RAC1, RAC2, RAC3, RHOA, 119051762 [RAC1], 119047326 [RHOA], 119059816 [RHOA])
- RAC1 group -> MAPK9/MAPK8/MAPK10
- the complex of TGFBR1 + TGFBR2 -/- SMAD2/SMAD3
- SMAD2/SMAD3 --- SMAD4
- CASP3 -> DCC
- DCC -/- the complex of CASP9 + APPL1
- the complex of CASP9 + APPL1 -/- CASP3
- BAX -| BCL2
- EGF -> EGFR
- EGFR -> GRB2
- EGFR -> PIK3CA group (indirect effect)
- GRB2 -> SOS1/SOS2
- SOS1/SOS2 -> HRAS/KRAS/NRAS
- HRAS/KRAS/NRAS -> BRAF/RAF1/ARAF
- BRAF/RAF1/ARAF -> MAP2K1/MAP2K2 (phosphorylation)
- MAP2K1/MAP2K2 -> MAPK3/MAPK1 (phosphorylation)
- PIK3CA group -> Phosphatidylinositol-3,4,5-trisphosphate
- Phosphatidylinositol-3,4,5-trisphosphate -> AKT2/AKT3/AKT1
- AKT2/AKT3/AKT1 -> MTOR
- MTOR -> RPS6KB2/RPS6KB1
- PMAIP1 -| BCL2
- BCL2L11 -| BCL2
- BAD -| BCL2
- BBC3 -| BCL2
- TP53/119059042 [TP53] -/- CDKN1A; GADD45B/GADD45A/GADD45G; BAX; BAK1; DDB2; POLK
- TGFA -> EGFR
- EREG -> EGFR
- AREG -> EGFR

Genes
- PIK3CA (119043036): phosphatidylinositol 4,5-bisphosphate 3-kinase catalytic subunit alpha isoform [K00922; EC 2.7.1.153]
- PIK3CB (119044861): phosphatidylinositol 4,5-bisphosphate 3-kinase catalytic subunit beta isoform isoform X1 [K00922; EC 2.7.1.153]
- PIK3CD (119064089): phosphatidylinositol 4,5-bisphosphate 3-kinase catalytic subunit delta isoform isoform X1 [K00922; EC 2.7.1.153]
- APC2 (119043997): adenomatous polyposis coli protein 2 [K02085]
- APC (119065104): adenomatous polyposis coli protein isoform X4 [K02085]
- CTNNB1 (119051448): catenin beta-1 [K02105]
- AXIN1 (119058201): axin-1 isoform X1 [K02157]
- BAD (119045448): bcl2-associated agonist of cell death isoform X1 [K02158]
- BAX (119037607): apoptosis regulator BAX isoform X1 [K02159]
- BCL2 (119057575): apoptosis regulator Bcl-2 isoform X1 [K02161]
- CASP3 (119036917): caspase-3 [K02187; EC 3.4.22.56]
- TCF7 (119037608): transcription factor 7 isoform X1 [K02620]
- PIK3R2 (119046830): phosphatidylinositol 3-kinase regulatory subunit beta [K02649]
- PIK3R3 (119052227): phosphatidylinositol 3-kinase regulatory subunit gamma isoform X1 [K02649]
- PIK3R1 (119053288): phosphatidylinositol 3-kinase regulatory subunit alpha isoform X1 [K02649]
- HRAS (119062206): GTPase HRas isoform X1 [K02833]
- GSK3B (119059198): glycogen synthase kinase-3 beta isoform X1 [K03083; EC 2.7.11.26]
- SOS1 (119052051): son of sevenless homolog 1 isoform X1 [K03099]
- SOS2 (119056966): son of sevenless homolog 2 isoform X1 [K03099]
- POLK (119048164): DNA polymerase kappa [K03511; EC 2.7.7.7]
- EGF (119057431): pro-epidermal growth factor isoform X1 [K04357]
- EGFR (119057339): epidermal growth factor receptor isoform X1 [K04361; EC 2.7.10.1]
- GRB2 (119058521): growth factor receptor-bound protein 2 [K04364]
- BRAF (119044502): serine/threonine-protein kinase B-raf isoform X1 [K04365; EC 2.7.11.1]
- RAF1 (119044815): RAF proto-oncogene serine/threonine-protein kinase [K04366; EC 2.7.11.1]
- MAP2K1 (119057101): dual specificity mitogen-activated protein kinase kinase 1 [K04368; EC 2.7.12.2]
- MAP2K2 (119063754): dual specificity mitogen-activated protein kinase kinase 2 [K04369; EC 2.7.12.2]
- MAPK3 (119040930): mitogen-activated protein kinase 3 [K04371; EC 2.7.11.24]
- MAPK1 (119059157): mitogen-activated protein kinase 1 [K04371; EC 2.7.11.24]
- MYC (119064823): myc proto-oncogene protein [K04377]
- FOS (119049259): protein c-Fos [K04379]
- AXIN2 (119036305): axin-2 isoform X1 [K04385]
- TGFBR2 (119039725): TGF-beta receptor type-2 isoform X1 [K04388; EC 2.7.11.30]
- RAC1 (119041500): ras-related C3 botulinum toxin substrate 1 [K04392]
- 119051762: rho-related BTB domain-containing protein 1-like [K04392]
- CASP9 (119049966): caspase-9 [K04399; EC 3.4.22.62]
- GADD45B (119043594): growth arrest and DNA damage-inducible protein GADD45 beta [K04402]
- GADD45A (119049327): growth arrest and DNA damage-inducible protein GADD45 alpha [K04402]
- GADD45G (119063423): growth arrest and DNA damage-inducible protein GADD45 gamma [K04402]
- MAPK9 (119042614): mitogen-activated protein kinase 9 isoform X1 [K04440; EC 2.7.11.24]
- MAPK8 (119046845): mitogen-activated protein kinase 8 isoform X1 [K04440; EC 2.7.11.24]
- MAPK10 (119062834): mitogen-activated protein kinase 10 isoform X2 [K04440; EC 2.7.11.24]
- JUN (119051654): transcription factor Jun [K04448]
- TP53 (119053542): cellular tumor antigen p53 [K04451]
- 119059042: cellular tumor antigen p53-like [K04451]
- AKT2 (119040479): RAC-beta serine/threonine-protein kinase [K04456; EC 2.7.11.1]
- AKT3 (119053408): RAC-gamma serine/threonine-protein kinase [K04456; EC 2.7.11.1]
- AKT1 (119063115): RAC-alpha serine/threonine-protein kinase [K04456; EC 2.7.11.1]
- TCF7L1 (119059869): transcription factor 7-like 1 [K04490]
- TCF7L2 (119040094): transcription factor 7-like 2 isoform X1 [K04491]
- LEF1 (119061436): lymphoid enhancer-binding factor 1 isoform X1 [K04492]
- SMAD2 (119063624): mothers against decapentaplegic homolog 2 [K04500]
- SMAD4 (119063626): mothers against decapentaplegic homolog 4 [K04501]
- CCND1 (119041888): G1/S-specific cyclin-D1 [K04503]
- RHOA (119036699): transforming protein RhoA [K04513]
- 119047326: LOW QUALITY PROTEIN: transforming protein RhoA-like [K04513]
- 119059816: transforming protein RhoA-like [K04513]
- TGFBR1 (119045935): LOW QUALITY PROTEIN: TGF-beta receptor type-1 [K04674; EC 2.7.11.30]
- RPS6KB2 (119041842): ribosomal protein S6 kinase beta-2 [K04688; EC 2.7.11.1]
- RPS6KB1 (119062679): ribosomal protein S6 kinase beta-1 isoform X1 [K04688; EC 2.7.11.1]
- CDKN1A (119050063): cyclin-dependent kinase inhibitor 1 [K06625]
- DCC (119063637): deleted in colorectal carcinoma [K06765]
- MTOR (119064071): serine/threonine-protein kinase mTOR isoform X1 [K07203; EC 2.7.11.1]
- KRAS (119048987): GTPase KRas isoform X1 [K07827]
- NRAS (119041711): GTPase NRas [K07828]
- RALA (119055899): ras-related protein Ral-A [K07834]
- 119059209: ras-related protein Ral-A-like [K07834]
- RALB (119050079): ras-related protein Ral-B [K07835]
- RAC2 (119060271): ras-related C3 botulinum toxin substrate 2 [K07860]
- RAC3 (119058595): ras-related C3 botulinum toxin substrate 3 isoform X1 [K07861]
- BIRC5 (119058668): baculoviral IAP repeat-containing protein 5 [K08731]
- RALGDS (119036094): ral guanine nucleotide dissociation stimulator [K08732]
- APPL1 (119039375): DCC-interacting protein 13 alpha [K08733]
- 119049889: DNA mismatch repair protein MLH1-like [K08734]
- MLH1 (119051470): DNA mismatch repair protein Mlh1 [K08734]
- MSH2 (119060910): DNA mismatch repair protein Msh2 [K08735]
- MSH3 (119059582): DNA mismatch repair protein Msh3 isoform X1 [K08736]
- MSH6 (119060901): DNA mismatch repair protein Msh6 isoform X1 [K08737]
- 119035254: cytochrome c [K08738]
- 119035643: cytochrome c [K08738]
- 119045636: cytochrome c [K08738]
- TGFA (119035804): protransforming growth factor alpha [K08774]
- ARAF (119060144): serine/threonine-protein kinase A-Raf isoform X1 [K08845; EC 2.7.11.1]
- AREG (119052789): amphiregulin [K09782]
- EREG (119052813): proepiregulin [K09784]
- PMAIP1 (119054137): phorbol-12-myristate-13-acetate-induced protein 1 [K10131]
- BBC3 (119056646): bcl-2-binding component 3 isoform X1 [K10132]
- DDB2 (119064434): DNA damage-binding protein 2 isoform X1 [K10140]
- TGFB1 (119058462): transforming growth factor beta-1 proprotein [K13375]
- TGFB2 (119045813): transforming growth factor beta-2 proprotein isoform X1 [K13376]
- TGFB3 (119049266): transforming growth factor beta-3 proprotein [K13377]
- BAK1 (119041220): bcl-2 homologous antagonist/killer isoform X1 [K14021]
- BCL2L11 (119062736): bcl-2-like protein 11 isoform X5 [K16341]
- SMAD3 (119057106): mothers against decapentaplegic homolog 3 isoform X1 [K23605]
